IMP biosynthesis via de novo pathway in Hyphomicrobium denitrificans ATCC 51888

Class: Purine metabolism. Proteins placed by automatic annotation (unreviewed entries).

Sub-pathway: IMP from 5-formamido-1-(5-phospho-D-ribosyl)imidazole-4-carboxamide
Step 1 of 1: IMP cyclohydrolase (EC 3.5.4.10); phosphoribosylaminoimidazolecarboxamide formyltransferase (EC 2.1.2.3). Genes: purH (Hden_3460, D8JY47)
  IMP + H2O = 5-formamido-1-(5-phospho-D-ribosyl)imidazole-4-carboxamide [RHEA:18445]
  (6R)-10-formyltetrahydrofolate + 5-amino-1-(5-phospho-beta-D-ribosyl)imidazole-4-carboxamide = 5-formamido-1-(5-phospho-D-ribosyl)imidazole-4-carboxamide + (6S)-5,6,7,8-tetrahydrofolate [RHEA:22192]

Sub-pathway: N(1)-(5-phospho-D-ribosyl)glycinamide from 5-phospho-alpha-D-ribose 1-diphosphate
Step 1 of 2: amidophosphoribosyltransferase (EC 2.4.2.14). Genes: purF (Hden_1724, D8JYS9)
  5-phospho-beta-D-ribosylamine + L-glutamate + diphosphate = 5-phospho-alpha-D-ribose 1-diphosphate + L-glutamine + H2O [RHEA:14905]
Step 2 of 2: phosphoribosylamine--glycine ligase (EC 6.3.4.13). Genes: purD (Hden_2591, D8JT69)
  5-phospho-beta-D-ribosylamine + glycine + ATP = N(1)-(5-phospho-beta-D-ribosyl)glycinamide + ADP + phosphate + H(+) [RHEA:17453]

Sub-pathway: N(2)-formyl-N(1)-(5-phospho-D-ribosyl)glycinamide from N(1)-(5-phospho-D-ribosyl)glycinamide (10-formyl THF route)
Step 1 of 1: phosphoribosylglycinamide formyltransferase 1 (EC 2.1.2.2). Genes: purN (Hden_2851, D8JUL7)
  N(1)-(5-phospho-beta-D-ribosyl)glycinamide + (6R)-10-formyltetrahydrofolate = N(2)-formyl-N(1)-(5-phospho-beta-D-ribosyl)glycinamide + (6S)-5,6,7,8-tetrahydrofolate + H(+) [RHEA:15053]

Sub-pathway: 5-amino-1-(5-phospho-D-ribosyl)imidazole from N(2)-formyl-N(1)-(5-phospho-D-ribosyl)glycinamide
Step 1 of 2: phosphoribosylformylglycinamidine synthase (EC 6.3.5.3). Genes: purS (Hden_2100, D8JQE5), purL (Hden_2106, D8JQF1)
  N(2)-formyl-N(1)-(5-phospho-beta-D-ribosyl)glycinamide + L-glutamine + ATP + H2O = 2-formamido-N(1)-(5-O-phospho-beta-D-ribosyl)acetamidine + L-glutamate + ADP + phosphate + H(+) [RHEA:17129]
Step 1 of 2: phosphoribosylformylglycinamidine synthase (EC 6.3.5.3); glutaminase (EC 3.5.1.2). Genes: purQ (Hden_2102, D8JQE7)
  N(2)-formyl-N(1)-(5-phospho-beta-D-ribosyl)glycinamide + L-glutamine + ATP + H2O = 2-formamido-N(1)-(5-O-phospho-beta-D-ribosyl)acetamidine + L-glutamate + ADP + phosphate + H(+) [RHEA:17129]
  L-glutamine + H2O = L-glutamate + NH4(+) [RHEA:15889]
Step 2 of 2: phosphoribosylformylglycinamidine cyclo-ligase (EC 6.3.3.1). Genes: purM (Hden_2847, D8JUL3)
  2-formamido-N(1)-(5-O-phospho-beta-D-ribosyl)acetamidine + ATP = 5-amino-1-(5-phospho-beta-D-ribosyl)imidazole + ADP + phosphate + H(+) [RHEA:23032]

Sub-pathway: 5-amino-1-(5-phospho-D-ribosyl)imidazole-4-carboxylate from 5-amino-1-(5-phospho-D-ribosyl)imidazole (N5-CAIR route)
Step 1 of 2: 5-(carboxyamino)imidazole ribonucleotide synthase (EC 6.3.4.18). Genes: purK (Hden_2625, D8JTA3)
  5-amino-1-(5-phospho-beta-D-ribosyl)imidazole + hydrogencarbonate + ATP = 5-carboxyamino-1-(5-phospho-D-ribosyl)imidazole + ADP + phosphate + 2 H(+) [RHEA:19317]
Step 2 of 2: 5-(carboxyamino)imidazole ribonucleotide mutase (EC 5.4.99.18). Genes: purE (Hden_2624, D8JTA2)
  5-carboxyamino-1-(5-phospho-D-ribosyl)imidazole + H(+) = 5-amino-1-(5-phospho-D-ribosyl)imidazole-4-carboxylate [RHEA:13193]

Sub-pathway: 5-amino-1-(5-phospho-D-ribosyl)imidazole-4-carboxamide from 5-amino-1-(5-phospho-D-ribosyl)imidazole-4-carboxylate
Step 1 of 2: phosphoribosylaminoimidazolesuccinocarboxamide synthase (EC 6.3.2.6). Genes: purC (Hden_2099, D8JQE4)
  5-amino-1-(5-phospho-D-ribosyl)imidazole-4-carboxylate + L-aspartate + ATP = (2S)-2-[5-amino-1-(5-phospho-beta-D-ribosyl)imidazole-4-carboxamido]succinate + ADP + phosphate + 2 H(+) [RHEA:22628]
Step 2 of 2: adenylosuccinate lyase (EC 4.3.2.2). Genes: Hden_2092 (D8JQD7)
  (2S)-2-[5-amino-1-(5-phospho-beta-D-ribosyl)imidazole-4-carboxamido]succinate = 5-amino-1-(5-phospho-beta-D-ribosyl)imidazole-4-carboxamide + fumarate [RHEA:23920]
  N(6)-(1,2-dicarboxyethyl)-AMP = fumarate + AMP [RHEA:16853]
